# Nucleotide excision repair - Basfia succiniciproducens
KEGG pathway bsun03420
Organism: Basfia succiniciproducens (Prokaryotes > Bacteria > other Gammaproteobacteria > Basfia)
Genes are placed on KEGG's reference pathway by orthology. The organism may not use every step.
Class: Genetic Information Processing > Replication and repair

## Genes
A4G13_09560: transcription-repair coupling factor [K03723; EC 5.6.2.4]
A4G13_00825: excinuclease ABC subunit A [K03701]
A4G13_04455: excinuclease ABC subunit B [K03702]
A4G13_02430: excinuclease ABC subunit C [K03703]
A4G13_04445: DNA helicase II [K03657; EC 5.6.2.4]
A4G13_09595: DNA polymerase I [K02335; EC 2.7.7.7]
ligA (A4G13_06160): DNA ligase (NAD(+)) LigA [K01972; EC 6.5.1.2]
